Fatty acid beta-oxidation in Marinomonas balearica

Class: Lipid metabolism. Proteins placed by automatic annotation (unreviewed entries).

Member: acetyl-CoA C-acyltransferase (EC 2.3.1.16). Genes: fadA (DFP79_1241, A0A4R6MB61)
  an acyl-CoA + acetyl-CoA = a 3-oxoacyl-CoA + CoA [RHEA:21564]
Member: 3-hydroxyacyl-CoA dehydrogenase (EC 1.1.1.35). Genes: DFP79_1240 (A0A4R6MB60), DFP79_0105 (A0A4R6MHH3)
  a (3S)-3-hydroxyacyl-CoA + NAD(+) = a 3-oxoacyl-CoA + NADH + H(+) [RHEA:22432]
Other members. Genes: DFP79_0589 (A0A4R6MDJ7)
